Nutrient uptake > nitrogen assimilation > ammonium assimilation > glutamate synthase activities
Schrenkiella parvula, MapMan bin assignment (PLAZA 5.0)

Identifier: 25.1.4.2
Parent bin: Nutrient uptake > nitrogen assimilation > ammonium assimilation
Child terms with annotated genes: Nutrient uptake > nitrogen assimilation > ammonium assimilation > glutamate synthase activities > Fd-dependent glutamate synthase (Fd-GOGAT) (2); Nutrient uptake > nitrogen assimilation > ammonium assimilation > glutamate synthase activities > NADH-dependent glutamate synthase (NADH-GOGAT) (1)

Nutrient uptake > nitrogen assimilation > ammonium assimilation > glutamate synthase activities > Fd-dependent glutamate synthase (Fd-GOGAT) (2):
Sp4g23520, Sp6g38610

Nutrient uptake > nitrogen assimilation > ammonium assimilation > glutamate synthase activities > NADH-dependent glutamate synthase (NADH-GOGAT) (1):
- Sp6g15593
